# Predicted complex BCAR3-CCDC25
Organism: Homo sapiens
Complex Portal accession: CPX-10716

Components:
BCAR3 (Breast cancer anti-estrogen resistance protein 3, UniProt O75815)
CCDC25 (Coiled-coil domain-containing protein 25, UniProt Q86WR0)

hu.MAP: huMAP3_08001.1
Evidence: machine learning method evidence used in automatic assertion (ECO:0008004)